AGORA2 Alloprevotella tannerae ATCC 51259: Aminosugar metabolism
Organism: Alloprevotella tannerae ATCC 51259
7 reactions and 14 genes.

- N-acetyl-D-glucosamine + H2O => Acetate + D-Glucosamine in the cytosol. N-Acetyl-D-glucosamine amidohydrolase, encoded by g.2651.peg.2354 or g.2651.peg.4353.
- CDPglucose => CDP-4-dehydro-6-deoxy-D-glucose + H2O in the cytosol. CDPglucose 4,6-hydro-lyase (EC 4.2.1.45), encoded by g.2651.peg.1226 or g.2651.peg.963.
- D-Fructose 6-phosphate + L-glutamine => D-Glucosamine 6-phosphate + L-glutamate in the cytosol. Glutamine-Fructose-6-Phosphate Transaminase (EC 2.6.1.16), encoded by g.2651.peg.1395 or g.2651.peg.2888.
- N-Acetyl-D-glucosamine 1-phosphate + H+ + UTP => Diphosphate + UDP-N-acetyl-alpha-D-glucosamine(2-) in the cytosol. UDP-N-Acetylglucosamine Diphosphorylase (EC 2.7.7.23), no gene assigned.
- UDP-N-acetyl-alpha-D-glucosamine(2-) <=> UDP-N-acetyl-D-galactosamine(2-) in the cytosol. UDP-N-Acetylglucosamine 4-Epimerase (EC 5.1.3.7), encoded by g.2651.peg.3549 or g.2651.peg.1323.
- (R)-3-Hydroxytetradecanoyl-[acyl-carrier protein] + UDP-N-acetyl-alpha-D-glucosamine(2-) <=> acyl carrier protein + UDP-3-O-(3-hydroxytetradecanoyl)-N-acetylglucosamine in the cytosol. UDP-N-acetylglucosamine acyltransferase (EC 2.3.1.129), encoded by g.2651.peg.2477 or g.2651.peg.3122 or g.2651.peg.4380 or g.2651.peg.3124.
- Phosphoenolpyruvate + UDP-N-acetyl-alpha-D-glucosamine(2-) <=> phosphate + UDP-N-acetyl-3-O-(1-carboxyvinyl)-D-glucosamine in the cytosol. UDP-N-acetylglucosamine 1-carboxyvinyltransferase (EC 2.5.1.7), encoded by g.2651.peg.2564 or g.2651.peg.4406.